Malonyl-CoA biosynthesis in Pseudothauera rhizosphaerae

Class: Lipid metabolism. Proteins placed by automatic annotation (unreviewed entries).

Sub-pathway: malonyl-CoA from acetyl-CoA
Step 1 of 1: biotin carboxylase (EC 6.3.4.14). Genes: accC (E6O51_09865, A0A4S4ARG6)
  N(6)-biotinyl-L-lysyl-[protein] + hydrogencarbonate + ATP = N(6)-carboxybiotinyl-L-lysyl-[protein] + ADP + phosphate + H(+) [RHEA:13501]
Step 1 of 1: acetyl-CoA carboxytransferase (EC 2.1.3.15). Genes: accA (E6O51_15910, A0A4S4ALN2), accD (E6O51_05810, A0A4S4AVC5)
  N(6)-carboxybiotinyl-L-lysyl-[protein] + acetyl-CoA = N(6)-biotinyl-L-lysyl-[protein] + malonyl-CoA [RHEA:54728]

Not placed at a step:
Member: propionyl-CoA carboxylase (EC 6.4.1.3). Genes: accC (E6O51_19725, A0A4S4ABB7)
  propanoyl-CoA + hydrogencarbonate + ATP = (S)-methylmalonyl-CoA + ADP + phosphate + H(+) [RHEA:23720]
